Organism: Fonsecaea nubica. Proteins placed by automatic annotation (unreviewed entries).

Other members. Genes: AYO20_03306 (A0A178D710), AYO20_03660 (A0A178D7J7)

Pathway: protein neddylation (protein modification) in Fonsecaea nubica.
